FAD biosynthesis in Eilatimonas milleporae

Class: Cofactor biosynthesis. Proteins placed by automatic annotation (unreviewed entries).

Sub-pathway: FAD from FMN
Step 1 of 1: FAD synthase (EC 2.7.7.2); riboflavin kinase (EC 2.7.1.26). Genes: BXY39_3007 (A0A3M0C1Y4)
  FMN + ATP + H(+) = FAD + diphosphate [RHEA:17237]
  riboflavin + ATP = FMN + ADP + H(+) [RHEA:14357]
